L-leucine degradation in Mustela putorius furo

Class: Amino-acid degradation. Proteins placed by automatic annotation (unreviewed entries).

Sub-pathway: (S)-3-hydroxy-3-methylglutaryl-CoA from 3-isovaleryl-CoA
Step 1 of 3: isovaleryl-CoA dehydrogenase (EC 1.3.8.4); short-chain acyl-CoA dehydrogenase (EC 1.3.8.1). Genes: IVD (M3YAQ9)
  3-methylbutanoyl-CoA + oxidized [electron-transfer flavoprotein] + H(+) = 3-methylbut-2-enoyl-CoA + reduced [electron-transfer flavoprotein] [RHEA:12276]
  butanoyl-CoA + oxidized [electron-transfer flavoprotein] + H(+) = (2E)-butenoyl-CoA + reduced [electron-transfer flavoprotein] [RHEA:24004]
  pentanoyl-CoA + oxidized [electron-transfer flavoprotein] + H(+) = (2E)-pentenoyl-CoA + reduced [electron-transfer flavoprotein] [RHEA:43456]
  hexanoyl-CoA + oxidized [electron-transfer flavoprotein] + H(+) = (2E)-hexenoyl-CoA + reduced [electron-transfer flavoprotein] [RHEA:43464]
Step 1 of 3: isovaleryl-CoA dehydrogenase (EC 1.3.8.4); short-chain acyl-CoA dehydrogenase (EC 1.3.8.1). Genes: G9K6H4
  3-methylbutanoyl-CoA + oxidized [electron-transfer flavoprotein] + H(+) = 3-methylbut-2-enoyl-CoA + reduced [electron-transfer flavoprotein] [RHEA:12276]
  pentanoyl-CoA + oxidized [electron-transfer flavoprotein] + H(+) = (2E)-pentenoyl-CoA + reduced [electron-transfer flavoprotein] [RHEA:43456]
  hexanoyl-CoA + oxidized [electron-transfer flavoprotein] + H(+) = (2E)-hexenoyl-CoA + reduced [electron-transfer flavoprotein] [RHEA:43464]
  butanoyl-CoA + oxidized [electron-transfer flavoprotein] + H(+) = (2E)-butenoyl-CoA + reduced [electron-transfer flavoprotein] [RHEA:24004]
Step 2 of 3: methylcrotonoyl-CoA carboxylase (EC 6.4.1.4). Genes: G9K9W0, MCCC2 (M3YSK0)
  3-methylbut-2-enoyl-CoA + hydrogencarbonate + ATP = 3-methyl-(2E)-glutaconyl-CoA + ADP + phosphate + H(+) [RHEA:13589]
